Malonyl-CoA biosynthesis in Paenirhodobacter populi

Class: Lipid metabolism. Proteins placed by automatic annotation (unreviewed entries).

Sub-pathway: malonyl-CoA from acetyl-CoA
Step 1 of 1: biotin carboxylase (EC 6.3.4.14). Genes: accC (D2T33_01805, A0A443J2M5), accC (D2T33_10525, A0A443JMK2)
  N(6)-biotinyl-L-lysyl-[protein] + hydrogencarbonate + ATP = N(6)-carboxybiotinyl-L-lysyl-[protein] + ADP + phosphate + H(+) [RHEA:13501]
Step 1 of 1: acetyl-CoA carboxytransferase (EC 2.1.3.15). Genes: accA (D2T33_05720, A0A443J098), accD (D2T33_18165, A0A443J8E3)
  N(6)-carboxybiotinyl-L-lysyl-[protein] + acetyl-CoA = N(6)-biotinyl-L-lysyl-[protein] + malonyl-CoA [RHEA:54728]
